MapMan bin: Coenzyme metabolism > tetrahydrofolate metabolism > pterin biosynthesis
Species: Sorghum bicolor
Database: MapMan bin assignment (PLAZA 5.0)
Identifier: 7.5.2
Parent bin: Coenzyme metabolism > tetrahydrofolate metabolism
Child terms with annotated genes: Coenzyme metabolism > tetrahydrofolate metabolism > pterin biosynthesis > GTP-cyclohydrolase (GCH1) (1); Coenzyme metabolism > tetrahydrofolate metabolism > pterin biosynthesis > dihydroneopterin aldolase (2)

Coenzyme metabolism > tetrahydrofolate metabolism > pterin biosynthesis > GTP-cyclohydrolase (GCH1) (1):
- LOC110436387 (GTP cyclohydrolase 1)

Coenzyme metabolism > tetrahydrofolate metabolism > pterin biosynthesis > dihydroneopterin aldolase (2):
- LOC8058006 (dihydroneopterin aldolase 1)
- LOC110432524 (dihydroneopterin aldolase 2-like)
